Tetrahydrofolate biosynthesis in Natrinema hispanicum

Class: Cofactor biosynthesis. Proteins placed by automatic annotation (unreviewed entries).

Sub-pathway: 2-amino-4-hydroxy-6-hydroxymethyl-7,8-dihydropteridine diphosphate from 7,8-dihydroneopterin triphosphate
Step 3 of 4: dihydroneopterin aldolase (EC 4.1.2.25). Genes: mptD (SAMN04488694_1338, A0A1G6P5D2)
  7,8-dihydroneopterin = 6-hydroxymethyl-7,8-dihydropterin + glycolaldehyde [RHEA:10540]
Step 4 of 4: 2-amino-4-hydroxy-6-hydroxymethyldihydropteridine diphosphokinase (EC 2.7.6.3). Genes: mptE (SAMN04488694_11370, A0A1I0HD66)
  6-hydroxymethyl-7,8-dihydropterin + ATP = (7,8-dihydropterin-6-yl)methyl diphosphate + AMP + H(+) [RHEA:11412]
